4-aminobutanoate degradation in Venturia inaequalis

Class: Amino-acid degradation. Proteins placed by automatic annotation (unreviewed entries).

Member: succinate-semialdehyde dehydrogenase (NAD(+)) (EC 1.2.1.24); succinate-semialdehyde dehydrogenase [NAD(P)(+)] (EC 1.2.1.16); succinate-semialdehyde dehydrogenase (NADP(+)) (EC 1.2.1.79). Genes: EG327_001859 (A0A8H3YJI9)
  succinate semialdehyde + NAD(+) + H2O = succinate + NADH + 2 H(+) [RHEA:13217]
  succinate semialdehyde + NADP(+) + H2O = succinate + NADPH + 2 H(+) [RHEA:13213]
